Cationic antimicrobial peptide (CAMP) resistance - Dolichospermum compactum
KEGG pathway dcm01503
Organism: Dolichospermum compactum (Prokaryotes > Bacteria > Cyanobacteriota > Dolichospermum)
The steps and any description are KEGG's general ones. This genome's genes are matched to them by orthology.
Only part of this genome's gene assignments is listed here.
Class: Human Diseases > Drug resistance: antimicrobial

[Interactions and regulation (reference wiring, genes placed by orthology)]
- NIES806_26620 [acrA] binds NIES806_00850 [acrB].
- NIES806_13760 [lpxA] activates KDO2-lipid A.

[Genes]
- NIES806_13760: acyl-[acyl-carrier-protein]--UDP-N-acetylglucosamine O-acyltransferase [K00677; EC 2.3.1.129]
- NIES806_09740: cell wall hydrolase/autolysin [K01448; EC 3.5.1.28]
- NIES806_15170: N-acetylmuramoyl-L-alanine amidase [K01448; EC 3.5.1.28]
- NIES806_15180: N-acetylmuramoyl-L-alanine amidase [K01448; EC 3.5.1.28]
- NIES806_46950: cell wall hydrolase/autolysin [K01448; EC 3.5.1.28]
- NIES806_46960: cell wall hydrolase/autolysin [K01448; EC 3.5.1.28]
- NIES806_26620: RND family efflux transporter MFP subunit [K03585]
- NIES806_00850: RND multidrug efflux transporter [K18138]
